DTTP biosynthesis in Lacticaseibacillus pantheris DSM 15945 = JCM 12539 = NBRC 106106

Class: Pyrimidine metabolism. Proteins placed by automatic annotation (unreviewed entries).

Member: thymidylate synthase (EC 2.1.1.45). Genes: thyA (FC50_GL001489, A0A0R1TY72)
  dUMP + (6R)-5,10-methylene-5,6,7,8-tetrahydrofolate = 7,8-dihydrofolate + dTMP [RHEA:12104]
